UDP-alpha-D-glucuronate biosynthesis in Megasphaera vaginalis (ex Srinivasan et al. 2021)

Class: Nucleotide-sugar biosynthesis. Proteins placed by automatic annotation (unreviewed entries).

Sub-pathway: UDP-alpha-D-glucuronate from UDP-alpha-D-glucose
Step 1 of 1: UDP-glucose 6-dehydrogenase (EC 1.1.1.22). Genes: HMPREF1250_0567 (U7UV11)
  UDP-alpha-D-glucose + 2 NAD(+) + H2O = UDP-alpha-D-glucuronate + 2 NADH + 3 H(+) [RHEA:23596]
